Phospholipid biosynthesis in Micromonospora aurantiaca ATCC 27029

Genome GCF_000145235.1 (Actinomycetota); 6 of 8 orthologous groups present.

- PlsC, 1-acyl-sn-glycerol-3-phosphate acyltransferase (COG0204; EC 2.3.1.51): MICAU_RS06705 (WP_013284537.1, 241 aa), MICAU_RS15825 (WP_013286335.1, 256 aa), MICAU_RS22605 (WP_013287667.1, 231 aa), MICAU_RS24395 (WP_013288019.1, 235 aa), MICAU_RS24990 (WP_013288130.1, 250 aa), MICAU_RS25975 (WP_013288325.1, 340 aa), MICAU_RS26025 (WP_013288335.1, 297 aa), MICAU_RS28205 (WP_030269196.1, 285 aa)
- CdsA, CDP-diglyceride synthetase (COG0575; EC 2.7.7.41): MICAU_RS07075 (WP_013284609.1, 447 aa)
- Cls, Phosphatidylserine/phosphatidylglycerophosphate/cardiolipin synthase (COG1502; EC 2.7.8.8): MICAU_RS10955 (WP_013285370.1, 529 aa)
- Psd, Phosphatidylserine decarboxylase (COG0688; EC 4.1.1.65): MICAU_RS26990 (WP_013288529.1, 415 aa)
- PgsA, Phosphatidylglycerophosphate synthase (COG0558; EC 2.7.8.5): MICAU_RS05595 (WP_244879724.1, 273 aa), MICAU_RS07525 (WP_030269816.1, 193 aa), MICAU_RS11250 (WP_013285430.1, 206 aa), MICAU_RS16030 (WP_174361715.1, 194 aa), MICAU_RS22430 (WP_013287633.1, 229 aa)
- PgpB, Membrane-associated phospholipid phosphatase (COG0671; EC 3.1.3.27): MICAU_RS08520 (WP_013284896.1, 496 aa), MICAU_RS29405 (WP_013288998.1, 264 aa), MICAU_RS29410 (WP_244879694.1, 178 aa)
Not found in this genome: PlsB (COG2937), PgpA (COG1267)
